# UBTFL6
Organism: Homo sapiens
Evidence: text mining, prediction, high-throughput screens or automatic expansion of pathway diagrams; not curated as such by hand
Identifier: P0CB48
Protein name: Putative upstream-binding factor 1-like protein 6

Text-mined or predicted regulation:
1. Transcription factors without a cited paper, each regulates transcription of UBTFL6: FOS [PAZAR, DoRothEA confidence D]